Organism: Canis familiaris

Inferred computationally, by protein orthology, from the curated human pathway; names of forms and residue numbers follow that pathway's proteins.

Steps, following the curated links (steps without a link are placed after those that make their inputs):

(1) GUCA binds Ca2+ to form GUCA:Ca2+
Inputs: Ca2+ [cytosol] + GUCA [photoreceptor disc membrane]
Outputs: GUCA:Ca2+ [photoreceptor disc membrane]
Where:
  GUCA = any of GUCA1A, GUCA1B (MRPS10), GUCA1C
  GUCA:Ca2+ = any of GUCA1A:Ca2+, GUCA1B:Ca2+, GUCA1C:Ca2+
  GUCA1A:Ca2+ = complex of GUCA1A, Ca2+
  GUCA1B:Ca2+ = complex of Ca2+, GUCA1B (MRPS10)
  GUCA1C:Ca2+ = complex of GUCA1C, Ca2+
Evidence (PubMed): 7983048, 10037746, 9119368

(2) GUCYs converts GTP to cGMP
Inputs: GTP
Outputs: PPi + cGMP
Compartment: cytosol
Catalyst: GUCYs [photoreceptor disc membrane], guanylate cyclase activity (EC 4.6.1.2)
Activators (+): GUCA1A | GUCA1B (MRPS10)
Negative regulators: GCAP1:Ca2+ | GCAP2:Ca2+ | GUCA:Ca2+ [photoreceptor disc membrane]
Where:
  cGMP = 3',5'-cyclic GMP(1-)
  GUCYs = any of GUCY2D, GUCY2F
  GCAP1:Ca2+ = complex of GUCA1A, 2 Ca2+
  GCAP2:Ca2+ = complex of GUCA1B (MRPS10), 2 Ca2+
Evidence (PubMed): 7983048, 1356371, 7777544, 10037746, 9119368
Leads to: step 3

(3) cGMP binds CNG channel to form cGMP:CNG channel
Inputs: CNG channel [plasma membrane] + cGMP [cytosol]
Outputs: cGMP:CNG channel [plasma membrane]
Where:
  CNG channel = complex of CNGB1, 3 Homologues of CNGA1
  Homologues of CNGA1 = any of CNGA1
  cGMP:CNG channel = complex of CNG channel, cGMP
Evidence (PubMed): 1379636, 7682292

(4) at-retinyl is hydrolysed from p-MII:SAG to release atRAL
Inputs: p-MII:SAG [photoreceptor disc membrane] + H2O [cytosol]
Outputs: p-RHO:SAG [photoreceptor disc membrane] + atRAL [photoreceptor disc membrane]
Where:
  p-MII:SAG = complex of SAG, p-S334,338,343-at-retinyl-RHO
  p-S334,338,343-at-retinyl-RHO: with O-phospho-L-serine at 334, O-phospho-L-serine at 338, O-phospho-L-serine at 343, N6-3,4-didehydroretinylidene-L-lysine at 296
  p-RHO:SAG = complex of p-S334,338,343-RHO, SAG
  p-S334,338,343-RHO: with O-phospho-L-serine at 334, O-phospho-L-serine at 338, O-phospho-L-serine at 343
  atRAL = all-trans-retinal
Evidence (PubMed): 4772407

(5) CALM1:Ca2+ binds CNG channel
Inputs: CNG channel [plasma membrane] + CALM1:4xCa2+ [cytosol]
Outputs: CALM1:Ca2+:CNG channel [plasma membrane]
Activators (+): Ca2+ [cytosol]
Where:
  CALM1:4xCa2+ = complex of 4 Ca2+, A0A8I3PNY6
  CALM1:Ca2+:CNG channel = complex of CNG channel, CALM1:4xCa2+
Evidence (PubMed): 7678445, 7526403, 7525588

(6) KAMKMT transfers 3xCH3 groups from 3xAdoMet to CALM1
Inputs: 3 SAM + A0A8I3PNY6
Outputs: Me3K116-CALM1 homologue A0A8I3PNY6 + 3 SAH
Compartment: cytosol
Catalyst: CAMKMT, calmodulin-lysine N-methyltransferase activity (EC 2.1.1.60)
Where:
  SAM = S-adenosyl-L-methionine zwitterion
  Me3K116-CALM1 homologue A0A8I3PNY6: with N6,N6,N6-trimethyl-L-lysine at 116
  SAH = S-adenosyl-L-homocysteine zwitterion
Evidence (PubMed): 20975703

(7) GRK1,4,7 phosphorylate MII to p-MII
Inputs: at-retinyl-RHO [photoreceptor disc membrane] + 3 ATP [cytosol]
Outputs: p-S334,338,343-at-retinyl-RHO [photoreceptor disc membrane] + 3 ADP [cytosol]
Catalyst: GRK1,4,7 [photoreceptor disc membrane], rhodopsin kinase activity (EC 2.7.11.14)
Negative regulators: p-MII:SAG [photoreceptor disc membrane] | Ca2+ [cytosol] | S-farn-GRK1:RCVRN:Ca2+ [photoreceptor disc membrane]
Where:
  at-retinyl-RHO: with N6-retinylidene-L-lysine at 296
  GRK1,4,7 = any of GRK4-1, GRK7, S-farn-GRK1
  S-farn-GRK1: with S-farnesyl-L-cysteine at 560
  S-farn-GRK1:RCVRN:Ca2+ = complex of S-farn-GRK1, Ca2+, RCVRN
Evidence (PubMed): 8626439, 22658984, 8812493, 11754336, 3164688, 1387789, 18803695, 20430952, 15946941
Follows, from another pathway: Rhodopsin activation

(8) PP2A dephosphorylates p-RHO to RHO
Inputs: p-S334,338,343-RHO [photoreceptor disc membrane] + 3 H2O [cytosol]
Outputs: RHO [photoreceptor disc membrane] + 3 Pi [cytosol]
Catalyst: PPEF1:Mg2+ [cytosol], protein serine/threonine phosphatase activity (EC 3.1.3.16)
Activators (+): Ca2+ [cytosol]
Negative regulators: p-MII:SAG [photoreceptor disc membrane]
Where:
  PPEF1:Mg2+ = complex of PPEF1, Mg2+
Evidence (PubMed): 11713293, 9430683, 2558719, 2550422, 3164688, 8706659, 2540796
Leads on, in another pathway, to: 11-cis-retinal binds to rhodopsin

Members (16): A0A8I3PNY6, CAMKMT, CNGA1, CNGB1, GRK1, GRK4, GRK7, GUCA1A, GUCA1C, GUCY2D, GUCY2F, MRPS10, PPEF1, RCVRN, RHO, SAG

Name of the pathway: Inactivation, recovery and regulation of the phototransduction cascade
Reactome R-CFA-2514859; GO: regulation of opsin-mediated signaling pathway (GO:0022400)

Part of: The phototransduction cascade

Evidence (PubMed): 22658984, 20430952